495258 targets
Arabidopsis lyrata, PlantRegMap

Method: promoter motif matches that lie in conserved elements or pass the FunTFBS conservation filter

Targets with a functional binding site (FunTFBS) (25):
903471, 950279, 479493, 496818, 493757, 496977, 486603, 474991, 488074, 930985, 471340, 489189, 476040, 927399, 495664, 475141, 479030, 948904, 941391, 328905, 487492, 351234, 472158, 490713, 490875

Targets with a motif in a conserved element (171):
313369, 315039, 315184, 315244, 315521, 318028, 323856, 325170, 327776, 327819, 331952, 339138, 341959, 345624, 346489, 348420, 349233, 358424, 470079, 470323, 470362, 470596, 470597, 470824, 471033,
471219, 471234, 471732, 471997, 472580, 472979, 473229, 474095, 475099, 475132, 475541, 475595, 475746, 475816, 475906, 476028, 476548, 476705, 476803, 477174, 477214, 478567, 478612, 478618, 478791,
478955, 479029, 479428, 479485, 479838, 480112, 480193, 481188, 481588, 482283, 482558, 482688, 482737, 483189, 483755, 483793, 484749, 485048, 485352, 485748, 486060, 486262, 486574, 486992, 487282,
487778, 487977, 488176, 488300, 488341, 488363, 488472, 488476, 488656, 488746, 488750, 488877, 489019, 489336, 489407, 490227, 490426, 490829, 491082, 491183, 491291, 491730, 492427, 493046, 493225,
493816, 493820, 493966, 494687, 495398, 495560, 496014, 496112, 496303, 496943, 497154, 497314, 888409, 888695, 890460, 893776, 896718, 896934, 897856, 900198, 900606, 901082, 901295, 903841, 904517,
904771, 907188, 915379, 918815, 919192, 920040, 923394, 924563, 925143, 925558, 927006, 927555, 927762, 928664, 929045, 929155, 929176, 932150, 934180, 935500, 936093, 936841, 938526, 939592, 939601,
940295, 940598, 940838, 940949, 941591, 941620, 941621, 941640, 943598, 943772, 943775, 944570, 944806, 945357, 946470, 946606, 946699, 946985, 950262, 950315, 951505
